Triacylglycerol biosynthesis in Spizellomyces punctatus DAOM BR117

Class: Glycerolipid metabolism. Proteins placed by automatic annotation (unreviewed entries).

Member: diacylglycerol O-acyltransferase (EC 2.3.1.20). Genes: SPPG_07466 (A0A0L0H6H7), SPPG_04306 (A0A0L0HK05), SPPG_09014 (A0A0L0HQ96), SPPG_01328 (A0A0L0HR72)
  an acyl-CoA + a 1,2-diacyl-sn-glycerol = a triacyl-sn-glycerol + CoA [RHEA:10868]
Member: diacylglycerol O-acyltransferase (EC 2.3.1.20); long-chain-alcohol O-fatty-acyltransferase (EC 2.3.1.75). Genes: SPPG_07986 (A0A0L0H7W0), SPPG_03711 (A0A0L0HHN0)
  an acyl-CoA + a 1,2-diacyl-sn-glycerol = a triacyl-sn-glycerol + CoA [RHEA:10868]
  a long chain fatty alcohol + a fatty acyl-CoA = a long-chain alcohol wax ester + CoA [RHEA:38443]
